Organism: Oceanobacillus bengalensis. Proteins placed by automatic annotation (unreviewed entries).

Member: pyridoxal 5'-phosphate synthase (glutamine hydrolyzing) (EC 4.3.3.6). Genes: pdxS (D8M05_19225, A0A494YRG5)
  aldehydo-D-ribose 5-phosphate + D-glyceraldehyde 3-phosphate + L-glutamine = pyridoxal 5'-phosphate + L-glutamate + phosphate + 3 H2O + H(+) [RHEA:31507]
Member: pyridoxal 5'-phosphate synthase (glutamine hydrolyzing) (EC 4.3.3.6); glutaminase (EC 3.5.1.2). Genes: pdxT (D8M05_19230, A0A494YRE3)
  aldehydo-D-ribose 5-phosphate + D-glyceraldehyde 3-phosphate + L-glutamine = pyridoxal 5'-phosphate + L-glutamate + phosphate + 3 H2O + H(+) [RHEA:31507]
  L-glutamine + H2O = L-glutamate + NH4(+) [RHEA:15889]

Pathway: pyridoxal 5'-phosphate biosynthesis (cofactor biosynthesis) in Oceanobacillus bengalensis.
